EMBL GEMs Bacillus mesonae FJAT 13985: Exchange and demand reactions
Organism: Bacillus mesonae FJAT 13985
206 reactions.

Boundary reactions, extracellular space, both ways: D-Glucose; H2O; 2',3'-Cyclic AMP; 2',3'-Cyclic CMP; 2',3'-Cyclic GMP; 2',3'-Cyclic UMP; 2-Dehydro-D-gluconate; H+; 2-Phosphoglycolate; L-Leucine; 3'-AMP; 3'-cmp; 3'-GMP; L-alanine-D-glutamate-meso-2,6-diaminoheptanedioate; 3'-UMP; 4-Hydroxybenzaldehyde; L-Alanine; Chloride; 5-Methylthio-D-ribose; Dextrin; L-Arabinose; L Arabinitol; 4-Aminobutanoate; Acetoacetate; Acetaldehyde; N-Acetyl-D-glucosamine; Choline; Phosphate; Riboflavin; R Acetoin; Adenosine; Inosine; Ammonium; Adenine; 2-Oxoglutarate; L-Malate; D-Alanyl-D-alanine; D-Alanine; L-Glutamine; Glycine; L-Serine; L-Threonine; L-Arginine; Allantoin; AMP; Cys-Gly; Maltose; Maltotriose; N-Acetyl-D-glucosamine(anhydrous)N-Acetylmuramic acid; D Arabinose; Fe3+; L-Lysine; Ornithine; L-Aspartate; L-Phenylalanine; Potassium; L-Proline; Beta-Alanine; Butanesulfonate; Butyrate (n-C4:0); Benzaldehyde; Benzoate; Calcium; 1,5-Diaminopentane; Catechol; Cellulose (n=4 repeating units); Citrate; Magnesium; Mn2+; Co2+; Zinc; Succinate; Formate; CMP; CO2; Coprogen; Coprogen unloaded (no Fe(III)); L-Carnitine; Cytosine; Cu2+; O2; L-Glutamate; Cytidine; Diacetyl; Deoxyadenosine; DAMP; Decanoate (n-C10:0); DCMP; Deoxycytidine; DGMP; Deoxyguanosine; D-Lactate; Deoxyribose; D-Serine; DTMP; Celluose (n=500 repeating units, beta-1,4 glc); D-Galacturonate; Hexadecanoate (n-C16:0); Octadecenoate (n-C18:1); Tetradecanoate (n-C14:0); Ethanolamine; Fe2+; Ferrioxamine-G-fe; Ferrioxamine-G; L-Fucose; Fumarate; Sn-Glycero-3-phosphoethanolamine; D-Galactose; D Galactarate; D-Galactarate; Reduced glutathione; D-Gluconate; D Gluconate; D-Glucarate; D-Glucuronate; Beta-1,3/1,4-glucan (Barley, n=1500, Glc beta1->3,4 Glc); Beta-1,3/1,4-glucan (Barley, n=6, Glc beta1->3,4 Glc); Beta-1,3/1,4-glucan (Barley, n=4, Glc beta1->3,4 Glc); Glycerol 3-phosphate; Glycine betaine; Glycolate; Glycerol; GMP; Guanosine; Oxidized glutathione; Hydrogen peroxide; Guanine; Hydrogen sulfide; Protoheme; Hexanesulfonate; L-Histidine; 4-Hydroxyphenylacetate; 3-(3-hydroxy-phenyl)propionate; Hypoxanthine; Taurine; Isocitrate; L-Isoleucine; IMP; Lactose; L-alanine-L-glutamate; L-Lactate; D-Malate; Maltoheptaose; Two linked disacharide pentapeptide murein units (uncrosslinked, middle of chain); Two disacharide linked murein units, pentapeptide crosslinked tetrapeptide (A2pm->D-ala) (middle of chain); Two disacharide linked murein units, pentapeptide corsslinked tripeptide (A2pm->A2pm) (middle of chain); Three linked disacharide pentapeptide murein units (uncrosslinked, middle of chain); Three disacharide linked murein units (pentapeptide crosslinked tetrapeptide (A2pm->D-ala) tetrapeptide corsslinked tetrapeptide (A2pm->D-ala)) (middle of chain); Two disacharide linked murein units, tetrapeptide corsslinked tetrapeptide (A2pm->D-ala) (middle of chain); Three disacharide linked murein units (tetrapeptide crosslinked tetrapeptide (A2pm->D-ala) & tetrapeptide corsslinked tetrapeptide (A2pm->D-ala)) (middle of chain).

Boundary reactions, extracellular space, both ways: Two linked disacharide pentapeptide and tetrapeptide murein units (uncrosslinked, middle of chain); Two linked disacharide tetrapeptide murein units (uncrosslinked, middle of chain); Two linked disacharide tetrapeptide and tripeptide murein units (uncrosslinked, middle of chain); Two linked disacharide pentapeptide and tripeptide murein units (uncrosslinked, middle of chain); L-Methionine; L Methionine S oxide; L methionine R oxide; D-Mannitol; Molybdate; Undecaprenyl-diphospho-N-acetylmuramoyl-(N-acetylglucosamine)-L-ala-D-glu-meso-2,6-diaminopimeloyl-D-ala-D-ala; Undecaprenyl diphosphate; Methanesulfonate; Nitrous oxide; Nitrite; UMP; Nitrate; Nitric oxide; Uridine; Octanoate (n-C8:0); Phenylacetic acid; (R)-Pantothenate; Propionate (n-C3:0); Phenylpropanoate; L-Prolinylglycine; O-Phospho-L-serine; Putrescine; Pullulan (n=1200 repeat units, alpha-1,4 and alph-1,6 bounds); Pyruvate; Sulfate; Urate; L-Tryptophan; L-Tyrosine; L-Valine; Raffinose; Spermidine; Urea; D-Ribose; D-Sorbitol; Shikimate; Sulfur; Sucrose; L-tartrate; Thiamin; Thymidine; Trehalose; Tetradecenoate (n-C14:1); Undecaprenyl phosphate; Uracil; Xanthine; Xanthosine 5'-phosphate; Xanthosine; D-Xylose.

Boundary reactions, cytosol, leaves the system: 4-Hydroxy-benzyl alcohol; Bis-molybdopterin guanine dinucleotide; 4-hydroxy-5-methyl-3(2H)-furanone; Siroheme.